Staphylococcus hyicus NCTC7944

Carbohydrate-active enzymes of this genome, by CAZy family (locus or protein name [GenBank protein]).
Taxonomy ID: 1284
Lineage: cellular organisms; Bacteria; Bacillati; Bacillota; Bacilli; Caryophanales; Staphylococcaceae; Staphylococcus
Glycoside Hydrolases (GH) in 14 proteins; GlycosylTransferases (GT) in 21 proteins; Carbohydrate Esterases (CE) in 2 proteins; Carbohydrate-Binding Modules (CBM) in 5 proteins

GH1 (1): NCTC7944_01987 (LacG) (fragment) [VED60849.1]
GH2 (2): NCTC7944_00488 (LacH) [VED59433.1]; NCTC7944_00408 (UidA) [VED59353.1]
GH13 (1): NCTC7944_02538 (TreC) [VED61361.1]
GH32 (2): NCTC7944_00928 (Scrb_1) [VED59855.1]; NCTC7944_01604 (Scrb_2) [VED60470.1]
GH35 (1): NCTC7944_00132 (BgA) [VED59081.1]
GH73 (4): NCTC7944_00055 [VED59004.1]; NCTC7944_01998 (BpH) [VED60860.1]; NCTC7944_00649 (Atl_1) [VED59592.1]; NCTC7944_01112 (Atl_2) [VED59998.1]
GH170 (1): SAMEA3500277_00309 [VED59255.1]
GHnc (1): NCTC7944_00875 (SceD) [VED59807.1]
GT2 (4): NCTC7944_00350 (YfdH) [VED59296.1]; NCTC7944_02332 (TagX) [VED61181.1]; NCTC7944_02583 (HyaD) [VED61403.1]; NCTC7944_00293 (Tagf_1) [VED59239.1]
GT4 (7): NCTC7944_00586 (Tage_2) [VED59531.1]; NCTC7944_00346 (Tagf2) [VED59292.1]; NCTC7944_00344 (Tagf_2) [VED59290.1]; NCTC7944_01406 (PimB) [VED60279.1]; NCTC7944_00286 (MgtA) [VED59232.1]; NCTC7944_00292 (Tage_1) [VED59238.1]; NCTC7944_01817 (GlgA) [VED60683.1]
GT8 (1): NCTC7944_00753 (GspA) [VED59695.1]
GT26 (1): NCTC7944_02341 (TagA) [VED61189.1]
GT28 (2): NCTC7944_01438 (MurG) [VED60309.1]; NCTC7944_02046 (UgtP) [VED60905.1]
GT51 (3): NCTC7944_01414 (Pbp2) [VED60287.1]; NCTC7944_01002 (MgT) [VED59928.1]; NCTC7944_01152 (SgtA) [VED60036.1]
GT119 (3): SAMEA3500277_01919 (Ftsw_2) [VED60782.1]; SAMEA3500277_00565 (Ftsw_1) [VED59510.1]; SAMEA3500277_00890 (RodA) [VED59821.1]
CE9 (2): NCTC7944_00137 (Naga_1) [VED59086.1]; NCTC7944_00378 (Naga_2) [VED59323.1]
CBM50 (2): NCTC7944_02208 (Ssaa2_2) [VED61059.1]; NCTC7944_01386 (EbpS) [VED60259.1]
CBM50+CBM50 (1): NCTC7944_02312 (Sle1_1) [VED61162.1]
CBM50+CBM50+CBM50 (1): NCTC7944_02550 (Sle1_2) [VED61372.1]
CBM50+GHnc (1): NCTC7944_00876 (IsaA) [VED59808.1]